Pathway: Flagellar assembly - Lactobacillus mulieris
KEGG pathway lmul02040
Organism: Lactobacillus mulieris (Prokaryotes > Bacteria > Bacilli > Lactobacillus)
Derived from the reference map by orthology, which does not show that the pathway is active here.
Only part of this genome's gene assignments is listed here.
Class: Cellular Processes > Cell motility

Genes:
rpoD (PUW59_04755): RNA polymerase primary sigma factor [K03086]
